GMP biosynthesis in Actinomadura darangshiensis

Class: Purine metabolism. Proteins placed by automatic annotation (unreviewed entries).

Sub-pathway: GMP from XMP (L-Gln route)
Step 1 of 1: GMP synthase (glutamine-hydrolyzing) (EC 6.3.5.2). Genes: guaA (E1293_19585, A0A4R5B8A2)
  XMP + L-glutamine + ATP + H2O = GMP + L-glutamate + AMP + diphosphate + 2 H(+) [RHEA:11680]
